A KEGG organism pathway
Organism: Panthera leo (lion) (Eukaryotes > Animals > Mammals > Carnivora)
The steps and any description are KEGG's general ones. This genome's genes are matched to them by orthology.

Interactions and regulation (reference wiring, genes placed by orthology)
Key: -> activation, -| inhibition, => induced expression, =| repressed expression, --- binding, -+- dissociation, ..> indirect effect, -/- lost interaction, ... state change.
TLR4/TLR2 -> MYD88
TLR4/TLR2 -> NOS2 (indirect effect)
MYD88 -> IRAK4
IRAK4 -> TRAF6
TRAF6 -> the complex of TAB1/TAB2 + MAP3K7
the complex of TAB1/TAB2 + MAP3K7 -> NFKBIB/NFKBIA (phosphorylation, indirect effect)
NFKBIB/NFKBIA -+- NFKB1/RELA
NFKB1/RELA => IL1A; IL1B; IL12A/IL12B; TNF
NOS2 -> Nitric oxide
IL4 -| NOS2 (indirect effect)
IL10 -| NOS2 (indirect effect)
122213849 [C3] --- CR1L
CR1L -> PTGS2 (indirect effect)
PTGS2 -> Prostaglandin E2
122213849 [C3] --- ITGB2/122209447 [ITGAM]
ITGB2/122209447 [ITGAM] -> PTGS2 (indirect effect)
TGFB1/TGFB2/TGFB3 -| NOS2 (indirect effect)
122222684 [IGH] --- FCGR1A/122211825 [FCGR3]
FCGR1A/122211825 [FCGR3] -> MAPK14 group (MAPK14, MAPK13, MAPK12, MAPK11); PTGS2 (indirect effect)
MAPK14 group => NOS2; IL12A/IL12B
EEF1A2/EEF1A1 -> PTPN6
PTPN6 -| MAPK1/MAPK3; JAK1/JAK2 (dephosphorylation)
MAPK1/MAPK3 -> JUN (phosphorylation)
JAK1/JAK2 -> STAT1 (phosphorylation)
STAT1 => NOS2; IL12A/IL12B
N-Acylsphingosine -| PRKCB
N-Acylsphingosine -| MAPK1/MAPK3 (indirect effect)
PRKCB -> the complex of NCF2 + NCF4 + NCF1
PRKCB -> MAPK1/MAPK3 (phosphorylation)
the complex of NCF2 + NCF4 + NCF1 -+- 122207957 [CYBA]
IFNG --- the complex of IFNGR1 + IFNGR2
the complex of IFNGR1 + IFNGR2 --- JAK1/JAK2
the complex of IFNGR1 + IFNGR2 => MARCKSL1 (indirect effect)

Genes
NFKB1 (122218004): nuclear factor NF-kappa-B p105 subunit [K02580]
NFKBIB (122207807): NF-kappa-B inhibitor beta [K02581]
TNF (122219685): tumor necrosis factor superfamily, member 2 [K03156]
TRAF6 (122200161): TNF receptor-associated factor 6 [K03175; EC 2.3.2.27]
EEF1A2 (122215311): elongation factor 1-alpha 2 [K03231]
EEF1A1 (122220093): elongation factor 1-alpha 1 [K03231]
122213849: complement C3-like [K03990]
CR1L (122212424): complement component (3b/4b) receptor 1 [K04011]
MAPK1 (122203763): mitogen-activated protein kinase 1/3 [K04371; EC 2.7.11.24]
MAPK3 (122209715): mitogen-activated protein kinase 1/3 [K04371; EC 2.7.11.24]
FOS (122222954): proto-oncogene protein c-fos [K04379]
IL1A (122216323): interleukin 1 alpha [K04383]
TAB1 (122225144): TAK1-binding protein 1 [K04403]
TAB2 (122220476): TAK1-binding protein 2 [K04404]
MAP3K7 (122220179): mitogen-activated protein kinase kinase kinase 7 [K04427; EC 2.7.11.25]
MAPK14 (122219824): p38 MAP kinase [K04441; EC 2.7.11.24]
MAPK13 (122219827): p38 MAP kinase [K04441; EC 2.7.11.24]
MAPK12 (122225290): p38 MAP kinase [K04441; EC 2.7.11.24]
MAPK11 (122225291): p38 MAP kinase [K04441; EC 2.7.11.24]
JAK2 (122205362): Janus kinase 2 [K04447; EC 2.7.10.2]
JUN (122227677): transcription factor AP-1 [K04448]
IL1B (122216319): interleukin 1 beta [K04519]
IFNG (122223669): interferon gamma [K04687]
MYD88 (122198443): myeloid differentiation primary response protein MyD88 [K04729]
IRAK4 (122224446): interleukin-1 receptor-associated kinase 4 [K04733; EC 2.7.11.1]
NFKBIA (122222464): NF-kappa-B inhibitor alpha [K04734]
RELA (122199286): transcription factor p65 [K04735]
IFNGR1 (122220421): interferon gamma receptor 1 [K05132]
IFNGR2 (122229495): interferon gamma receptor 2 [K05133]
IL12A (122230030): interleukin 12A [K05406]
IL12B (122225218): interleukin 12B [K05425]
IL4 (122229968): interleukin 4 [K05430]
IL10 (122212083): interleukin 10 [K05443]
PTPN6 (122224185): tyrosine-protein phosphatase non-receptor type 6 [K05697; EC 3.1.3.48]
ITGB1 (122224037): integrin beta 1 [K05719]
122209447: integrin alpha M [K06461]
122211825: low affinity immunoglobulin gamma Fc receptor III [K06463]
ITGB2 (122229655): integrin beta 2 [K06464]
ITGA4 (122226327): integrin alpha 4 [K06483]
FCGR1A (122228619): high affinity immunoglobulin gamma Fc receptor I [K06498]
122222684: immunoglobulin heavy chain [K06856]
122207957: cytochrome b-245, alpha polypeptide [K08009]
NCF2 (122211820): neutrophil cytosolic factor 2 [K08010]
NCF1 (122209814): neutrophil cytosolic factor 1 [K08011]
NCF4 (122225083): neutrophil cytosolic factor 4 [K08012]
TLR2 (122217778): toll-like receptor 2 [K10159]
TLR4 (122204854): toll-like receptor 4 [K10160]
JAK1 (122227480): Janus kinase 1 [K11217; EC 2.7.10.2]
STAT1 (122226406): signal transducer and activator of transcription 1 [K11220]
PTGS2 (122211393): prostaglandin-endoperoxide synthase 2 [K11987; EC 1.14.99.1]
NOS2 (122205981): nitric-oxide synthase, inducible [K13241; EC 1.14.13.39]
TGFB1 (122207606): transforming growth factor beta-1 [K13375]
TGFB2 (122211883): transforming growth factor beta-2 [K13376]
TGFB3 (122222962): transforming growth factor beta-3 [K13377]
MARCKSL1 (122226989): MARCKS-related protein [K13536]
PRKCB (122209806): classical protein kinase C beta type [K19662; EC 2.7.11.13]

This pathway is Leishmaniasis - Panthera leo (lion).
KEGG pathway plez05140
Class: Human Diseases > Infectious disease: parasitic

Leishmania is an intracellular protozoan parasite of macrophages that causes visceral, mucosal, and cutaneous diseases. The parasite is transmitted to humans by sandflies, where they survive and proliferate intracellularly by deactivating the macrophage. Successful infection of Leishmania is achieved by alteration of signaling events in the host cell, leading to enhanced production of the autoinhibitory molecules like TGF-beta and decreased induction of cytokines such as IL12 for protective immunity. Nitric oxide production is also inhibited. In addition, defective expression of major histocompatibility complex (MHC) genes silences subsequent T cell activation mediated by macrophages, resulting in abnormal immune responses.
